Organism: Solanum pennellii
Source: PlantRegMap
Method: promoter scan with the factor's binding motif, no further support

Genes with the motif in their promoter (657):
Sopen01g040130, Sopen02g024310, Sopen10g013110, Sopen06g003110, Sopen01g015810, Sopen12g014340, Sopen03g028780, Sopen02g003640, Sopen03g036690, Sopen10g021850, Sopen05g003110, Sopen06g017050, Sopen07g011170, Sopen01g050910, Sopen02g001810, Sopen05g007290, Sopen02g032810, Sopen10g027840, Sopen05g025470, Sopen03g038470, Sopen01g021330, Sopen05g021300, Sopen00g003090, Sopen02g027930, Sopen06g010040,
Sopen12g013440, Sopen06g015210, Sopen06g009270, Sopen03g021990, Sopen06g016340, Sopen01g027100, Sopen11g016330, Sopen01g026990, Sopen12g016320, Sopen08g026580, Sopen10g024160, Sopen11g010200, Sopen00g005450, Sopen12g009760, Sopen08g003510, Sopen10g019780, Sopen02g024160, Sopen06g007100, Sopen06g004920, Sopen11g017150, Sopen06g022450, Sopen08g013530, Sopen01g010590, Sopen02g007660, Sopen02g011310,
Sopen07g023750, Sopen05g007920, Sopen04g015030, Sopen00g010530, Sopen01g033860, Sopen12g017620, Sopen07g020830, Sopen01g034070, Sopen00g001510, Sopen07g025830, Sopen09g020100, Sopen04g016510, Sopen06g029380, Sopen00g006910, Sopen05g005320, Sopen00g005110, Sopen01g008740, Sopen08g009060, Sopen03g007760, Sopen06g017040, Sopen11g029670, Sopen09g027030, Sopen02g014430, Sopen09g025710, Sopen05g018630,
Sopen05g023630, Sopen05g009960, Sopen10g025830, Sopen04g019870, Sopen04g019430, Sopen03g032120, Sopen08g017760, Sopen00g006330, Sopen11g027270, Sopen10g020640, Sopen02g026660, Sopen10g007370, Sopen09g007870, Sopen09g020800, Sopen10g024370, Sopen10g012390, Sopen11g016760, Sopen09g020420, Sopen03g033810, Sopen09g013550, Sopen07g010250, Sopen07g008350, Sopen02g009980, Sopen12g015930, Sopen06g008560,
Sopen03g016430, Sopen10g023610, Sopen06g029060, Sopen11g017420, Sopen00g001050, Sopen11g013280, Sopen02g003250, Sopen01g002280, Sopen04g010290, Sopen06g035460, Sopen02g016960, Sopen08g013220, Sopen06g033920, Sopen01g048350, Sopen02g034600, Sopen09g035890, Sopen00g006850, Sopen01g047310, Sopen12g034650, Sopen10g019470, Sopen11g025930, Sopen00g005750, Sopen02g007080, Sopen10g006260, Sopen12g009800,
Sopen01g028680, Sopen11g021930, Sopen10g016590, Sopen11g012090, Sopen03g015020, Sopen09g022000, Sopen00g006550, Sopen10g009130, Sopen01g012280, Sopen01g043190, Sopen12g024460, Sopen02g031460, Sopen05g011220, Sopen02g015110, Sopen04g015820, Sopen08g012830, Sopen01g038760, Sopen07g008680, Sopen11g021350, Sopen02g007070, Sopen11g010580, Sopen02g005610, Sopen04g026840, Sopen01g020230, Sopen05g015990,
Sopen01g006250, Sopen05g014410, Sopen12g033440, Sopen10g032160, Sopen00g006410, Sopen08g005710, Sopen09g030280, Sopen09g002410, Sopen05g023720, Sopen11g020070, Sopen12g015280, Sopen05g008290, Sopen01g053240, Sopen09g009930, Sopen09g030070, Sopen07g028150, Sopen05g014980, Sopen07g016420, Sopen02g009070, Sopen10g017080, Sopen07g007220, Sopen03g034750, Sopen11g006620, Sopen10g019280, Sopen12g012650,
Sopen03g027590, Sopen09g022050, Sopen03g027260, Sopen02g009370, Sopen02g018260, Sopen08g018970, Sopen01g033790, Sopen01g016340, Sopen08g011720, Sopen01g028800, Sopen02g030900, Sopen06g013850, Sopen08g009130, Sopen01g011120, Sopen07g012070, Sopen00g006080, Sopen10g002190, Sopen05g029380, Sopen12g034910, Sopen02g025770, Sopen01g034750, Sopen03g005080, Sopen02g012950, Sopen05g018410, Sopen12g021380,
Sopen12g005830, Sopen10g024040, Sopen12g011600, Sopen03g034860, Sopen05g003780, Sopen07g021470, Sopen05g017710, Sopen10g018210, Sopen09g028770, Sopen09g023380, Sopen07g009720, Sopen01g041050, Sopen03g019320, Sopen05g026790, Sopen05g001060, Sopen06g006470, Sopen10g027730, Sopen07g020050, Sopen06g013680, Sopen12g014860, Sopen02g013810, Sopen08g015680, Sopen02g007410, Sopen04g008170, Sopen02g019930,
Sopen10g021800, Sopen07g003070, Sopen06g031230, Sopen12g015860, Sopen06g017580, Sopen03g039040, Sopen11g008170, Sopen05g021970, Sopen01g009600, Sopen11g005250, Sopen03g038460, Sopen06g004880, Sopen03g032630, Sopen01g015070, Sopen08g008070, Sopen03g004550, Sopen03g017600, Sopen03g006540, Sopen11g005610, Sopen11g014180, Sopen11g010720, Sopen11g009970, Sopen06g017970, Sopen10g022680, Sopen00g005120,
Sopen04g014380, Sopen11g008370, Sopen07g010060, Sopen00g005130, Sopen01g001430, Sopen00g007790, Sopen07g026590, Sopen04g012800, Sopen12g013680, Sopen04g031010, Sopen04g021690, Sopen07g020760, Sopen04g003240, Sopen09g019730, Sopen00g003370, Sopen08g020660, Sopen07g032610, Sopen07g025840, Sopen10g013050, Sopen03g018030, Sopen01g042970, Sopen00g005640, Sopen00g014340, Sopen05g018290, Sopen01g030130,
Sopen05g019680, Sopen08g006300, Sopen01g029040, Sopen00g010780, Sopen06g005260, Sopen12g010390, Sopen05g023490, Sopen07g006260, Sopen11g003790, Sopen05g023850, Sopen12g022870, Sopen09g010260, Sopen03g038410, Sopen06g032380, Sopen05g016010, Sopen09g017130, Sopen10g024340, Sopen09g021130, Sopen11g007640, Sopen09g026350, Sopen06g009870, Sopen08g005110, Sopen12g006400, Sopen02g004970, Sopen03g016640,
Sopen05g011350, Sopen11g015660, Sopen12g023080, Sopen05g003790, Sopen01g034040, Sopen01g014880, Sopen03g017300, Sopen06g020240, Sopen01g050320, Sopen11g015540, Sopen10g006150, Sopen08g016690, Sopen07g013230, Sopen02g028480, Sopen02g015270, Sopen06g018730, Sopen00g005500, Sopen12g009020, Sopen05g033890, Sopen00g011630, Sopen02g027820, Sopen01g025710, Sopen08g006730, Sopen05g024970, Sopen12g016170,
Sopen07g006980, Sopen02g005630, Sopen00g002510, Sopen04g007720, Sopen06g031720, Sopen07g008450, Sopen02g036340, Sopen02g003830, Sopen09g019910, Sopen06g014480, Sopen00g004990, Sopen00g002590, Sopen05g027810, Sopen06g015220, Sopen12g013610, Sopen00g001090, Sopen07g034160, Sopen10g034040, Sopen12g027120, Sopen10g021590, Sopen08g021360, Sopen05g003420, Sopen00g001820, Sopen03g026870, Sopen10g031000,
Sopen03g023080, Sopen03g027310, Sopen09g013920, Sopen02g032960, Sopen10g028460, Sopen05g017940, Sopen03g017320, Sopen08g005130, Sopen01g043200, Sopen06g012970, Sopen08g012240, Sopen01g049920, Sopen09g019560, Sopen07g028520, Sopen07g007100, Sopen00g007460, Sopen12g006120, Sopen07g009870, Sopen01g047650, Sopen00g006530, Sopen11g006290, Sopen01g016150, Sopen12g009810, Sopen01g017050, Sopen05g011190,
Sopen05g002490, Sopen05g011380, Sopen02g036820, Sopen07g017080, Sopen04g021500, Sopen06g015710, Sopen00g002850, Sopen02g032910, Sopen01g005410, Sopen09g009240, Sopen02g009590, Sopen01g029750, Sopen05g017930, Sopen08g005310, Sopen01g030630, Sopen07g011750, Sopen12g002470, Sopen01g040530, Sopen09g013430, Sopen02g029320, Sopen07g027970, Sopen00g014260, Sopen01g043000, Sopen12g011860, Sopen11g026540,
Sopen01g020050, Sopen10g023250, Sopen00g001620, Sopen04g022310, Sopen06g008760, Sopen05g026840, Sopen07g014200, Sopen09g021430, Sopen04g002220, Sopen03g015720, Sopen07g007050, Sopen03g028290, Sopen07g007110, Sopen03g034440, Sopen10g006440, Sopen01g033560, Sopen04g001850, Sopen10g024100, Sopen09g032020, Sopen05g021650, Sopen03g011140, Sopen10g027510, Sopen05g012640, Sopen00g002610, Sopen01g039690,
Sopen09g020680, Sopen03g026380, Sopen03g015900, Sopen12g030230, Sopen02g030540, Sopen09g024630, Sopen08g026040, Sopen11g015490, Sopen07g019860, Sopen05g018170, Sopen02g018250, Sopen02g018620, Sopen01g033540, Sopen04g035470, Sopen06g004160, Sopen04g027750, Sopen05g027190, Sopen05g013600, Sopen00g006100, Sopen10g019400, Sopen10g007270, Sopen05g011230, Sopen04g024990, Sopen12g018890, Sopen00g006640,
Sopen00g004620, Sopen02g012970, Sopen01g009280, Sopen10g014690, Sopen04g016560, Sopen05g016640, Sopen09g006080, Sopen10g025960, Sopen06g026500, Sopen05g019490, Sopen09g014430, Sopen10g023840, Sopen01g039150, Sopen01g035920, Sopen07g017670, Sopen01g013500, Sopen05g034450, Sopen05g015420, Sopen00g011490, Sopen06g028490, Sopen05g029820, Sopen00g001520, Sopen11g030660, Sopen02g006160, Sopen07g024320,
Sopen01g045040, Sopen09g024110, Sopen10g013450, Sopen03g033390, Sopen01g022790, Sopen07g029720, Sopen12g017760, Sopen02g016480, Sopen04g011460, Sopen02g009620, Sopen10g031490, Sopen03g039250, Sopen05g007300, Sopen00g014370, Sopen10g017470, Sopen09g027020, Sopen03g016550, Sopen01g045030, Sopen11g013090, Sopen12g010040, Sopen03g015060, Sopen03g036730, Sopen10g025140, Sopen03g014720, Sopen01g035550,
Sopen02g033630, Sopen04g033040, Sopen00g006970, Sopen08g011160, Sopen00g011330, Sopen01g008780, Sopen07g027720, Sopen06g012790, Sopen02g037250, Sopen08g001230, Sopen00g008070, Sopen08g024850, Sopen06g004940, Sopen01g016780, Sopen00g009100, Sopen05g031000, Sopen11g014220, Sopen07g025530, Sopen01g034280, Sopen00g002230, Sopen06g034360, Sopen04g023350, Sopen07g030400, Sopen11g029330, Sopen01g011680,
Sopen00g002620, Sopen06g033710, Sopen05g002270, Sopen00g004050, Sopen01g051430, Sopen06g033290, Sopen00g004400, Sopen10g032170, Sopen01g001650, Sopen04g028520, Sopen06g001390, Sopen02g023820, Sopen03g038640, Sopen00g007930, Sopen09g036000, Sopen12g010210, Sopen06g013670, Sopen01g030300, Sopen03g032600, Sopen08g026430, Sopen01g022980, Sopen04g029110, Sopen05g008060, Sopen05g002740, Sopen09g028020,
Sopen10g029810, Sopen09g032560, Sopen01g046350, Sopen05g020940, Sopen03g034170, Sopen10g020340, Sopen03g005120, Sopen05g022380, Sopen12g026790, Sopen02g029310, Sopen09g007770, Sopen00g004380, Sopen02g038650, Sopen03g012680, Sopen05g003370, Sopen06g013580, Sopen04g013150, Sopen06g034820, Sopen11g020200, Sopen06g012000, Sopen12g002460, Sopen08g003580, Sopen02g003810, Sopen10g033160, Sopen01g001490,
Sopen10g010910, Sopen01g052920, Sopen02g009610, Sopen12g010940, Sopen12g002020, Sopen00g007440, Sopen01g044330, Sopen05g005040, Sopen06g004910, Sopen01g014050, Sopen07g026770, Sopen04g019520, Sopen10g031020, Sopen06g015380, Sopen11g015050, Sopen07g017620, Sopen02g001840, Sopen10g034250, Sopen05g033090, Sopen03g011370, Sopen11g024600, Sopen00g005440, Sopen02g031410, Sopen00g002280, Sopen12g018430,
Sopen05g025340, Sopen12g022880, Sopen02g005640, Sopen05g005360, Sopen00g006010, Sopen07g018930, Sopen01g050920, Sopen04g002670, Sopen08g014050, Sopen03g019300, Sopen02g032700, Sopen01g007230, Sopen01g025660, Sopen12g003930, Sopen01g026010, Sopen10g018690, Sopen05g015390, Sopen00g002790, Sopen04g007710, Sopen01g002290, Sopen09g027210, Sopen10g018350, Sopen01g023990, Sopen06g033560, Sopen09g019170,
Sopen06g022660, Sopen09g021640, Sopen02g009600, Sopen09g014920, Sopen08g015400, Sopen01g002070, Sopen10g033400, Sopen00g004020, Sopen02g018010, Sopen07g028990, Sopen11g017240, Sopen08g010230, Sopen03g020900, Sopen07g029000, Sopen06g022770, Sopen01g048970, Sopen09g009280, Sopen06g013760, Sopen06g022870, Sopen02g024050, Sopen00g006400, Sopen09g018490, Sopen10g017990, Sopen12g008260, Sopen02g033990,
Sopen03g001090, Sopen03g039590, Sopen09g001750, Sopen11g016540, Sopen00g013260, Sopen08g013550, Sopen01g033760

Regulon: Sopen04g025150 targets
